L-proline biosynthesis in endosymbiont of Galathealinum brachiosum

Class: Amino-acid biosynthesis. Proteins placed by automatic annotation (unreviewed entries).

Sub-pathway: L-glutamate 5-semialdehyde from L-glutamate
Step 1 of 2: glutamate 5-kinase (EC 2.7.2.11). Genes: proB (DIZ80_09845, A0A370DE48)
  L-glutamate + ATP = L-glutamyl 5-phosphate + ADP [RHEA:14877]
Step 2 of 2: glutamate-5-semialdehyde dehydrogenase (EC 1.2.1.41). Genes: proA (DIZ80_05645, A0A370DJG2)
  L-glutamate 5-semialdehyde + phosphate + NADP(+) = L-glutamyl 5-phosphate + NADPH + H(+) [RHEA:19541]

Sub-pathway: L-proline from L-glutamate 5-semialdehyde
Step 1 of 1: pyrroline-5-carboxylate reductase (EC 1.5.1.2). Genes: proC (DIZ80_11480, A0A370DDF1)
  L-proline + NAD(+) = (S)-1-pyrroline-5-carboxylate + NADH + 2 H(+) [RHEA:14105]
  L-proline + NADP(+) = (S)-1-pyrroline-5-carboxylate + NADPH + 2 H(+) [RHEA:14109]
